Organism: Bambusicola thoracicus. Proteins placed by automatic annotation (unreviewed entries).

Other members. Genes: CIB84_006268 (A0A2P4T0V6)

Pathway: retinol metabolism (cofactor metabolism) in Bambusicola thoracicus.
